GDP-alpha-D-mannose biosynthesis in Amblyomma sculptum

Class: Nucleotide-sugar biosynthesis. Proteins placed by automatic annotation (unreviewed entries).

Other members. Genes: A0A1E1XSJ9
